IMP biosynthesis via de novo pathway in Lactobacillus acetotolerans

Class: Purine metabolism. Proteins placed by automatic annotation (unreviewed entries).

Sub-pathway: 5-amino-1-(5-phospho-D-ribosyl)imidazole-4-carboxamide from 5-amino-1-(5-phospho-D-ribosyl)imidazole-4-carboxylate
Step 2 of 2: adenylosuccinate lyase (EC 4.3.2.2). Genes: LBAT_1543 (A0A0D6A534)
  (2S)-2-[5-amino-1-(5-phospho-beta-D-ribosyl)imidazole-4-carboxamido]succinate = 5-amino-1-(5-phospho-beta-D-ribosyl)imidazole-4-carboxamide + fumarate [RHEA:23920]
  N(6)-(1,2-dicarboxyethyl)-AMP = fumarate + AMP [RHEA:16853]
